# Photosynthesis > photophosphorylation > photosystem I > assembly and maintenance > assembly factor (PSA2)

Organism: Gossypium hirsutum
Source: MapMan bin assignment (PLAZA 5.0)

Genes assigned to this bin (4):
Gohir.A08G079300 Gohir.A11G206900 Gohir.D08G088800 Gohir.D11G216800

Identifier: 1.1.4.3.7
Parent bin: Photosynthesis > photophosphorylation > photosystem I > assembly and maintenance
